NAD(+) biosynthesis in Pseudomonas syringae pv. pisi str. 1704B

Class: Cofactor biosynthesis. Proteins placed by automatic annotation (unreviewed entries).

Sub-pathway: iminoaspartate from L-aspartate (oxidase route)
Step 1 of 1: L-aspartate oxidase (EC 1.4.3.16). Genes: PSYPI_36335 (F3GK41)
  L-aspartate + O2 = iminosuccinate + H2O2 [RHEA:25876]

Sub-pathway: nicotinate D-ribonucleotide from nicotinate
Step 1 of 1: nicotinate phosphoribosyltransferase (EC 6.3.4.21). Genes: pncB (PSYPI_12284, F3G7S1)
  5-phospho-alpha-D-ribose 1-diphosphate + nicotinate + ATP + H2O = nicotinate beta-D-ribonucleotide + ADP + phosphate + diphosphate [RHEA:36163]

Sub-pathway: deamido-NAD(+) from nicotinate D-ribonucleotide
Step 1 of 1: nicotinate-nucleotide adenylyltransferase (EC 2.7.7.18). Genes: nadD (PSYPI_05778, F3G4E3)
  nicotinate beta-D-ribonucleotide + ATP + H(+) = deamido-NAD(+) + diphosphate [RHEA:22860]

Sub-pathway: NAD(+) from deamido-NAD(+) (ammonia route)
Step 1 of 1: NAD(+) synthase (EC 6.3.1.5). Genes: nadE (PSYPI_12279, F3G7S0)
  deamido-NAD(+) + NH4(+) + ATP = AMP + diphosphate + NAD(+) + H(+) [RHEA:21188]

Sub-pathway: quinolinate from iminoaspartate
Step 1 of 1: quinolinate synthase (EC 2.5.1.72). Genes: nadA (PSYPI_20378, F3GC02)
  iminosuccinate + dihydroxyacetone phosphate = quinolinate + phosphate + 2 H2O + H(+) [RHEA:25888]

Not placed at a step:
Other members. Genes: PSYPI_19006 (F3GBB0)
